MapMan bin: Protein biosynthesis > ribosome biogenesis > large ribosomal subunit (LSU) > LSU proteome > component RPL7a
Species: Oryza alta
Database: MapMan bin assignment (PLAZA 5.0)
Identifier: 17.1.2.1.6
Parent bin: Protein biosynthesis > ribosome biogenesis > large ribosomal subunit (LSU) > LSU proteome

Genes assigned to this bin (6):
GWHGAZTO094541, GWHGAZTO052212, GWHGAZTO006714, GWHGAZTO047894, GWHGAZTO059036, GWHGAZTO098621
